tRNA modification in Desulfurobacterium thermolithotrophum DSM 11699

Genome GCF_000191045.1 (Aquificota); 39 of 67 orthologous groups present.

- DusA, tRNA-dihydrouridine synthase (COG0042; EC 1.3.1.91): DESTER_RS06885 (WP_013638926.1, 310 aa)
  (1) 5,6-dihydrouridine(20) in tRNA + NADP(+) = uridine(20) in tRNA + NADPH + H(+). (2) 5,6-dihydrouridine(20) in tRNA + NAD(+) = uridine(20) in tRNA + NADH + H(+)
- MiaA, tRNA A37 N6-isopentenylltransferase MiaA (COG0324; EC 2.5.1.75): DESTER_RS01560 (WP_013637921.1, 302 aa)
  adenosine(37) in tRNA + dimethylallyl diphosphate = N(6)-dimethylallyladenosine(37) in tRNA + diphosphate
- MiaB, tRNA A37 methylthiotransferase MiaB (COG0621; EC 2.8.4.3): DESTER_RS05235 (WP_013638611.1, 437 aa), DESTER_RS05415 (WP_013638646.1, 437 aa), DESTER_RS07870 (WP_013639107.1, 432 aa)
  N(6)-dimethylallyladenosine(37) in tRNA + (sulfur carrier)-SH + AH2 + 2 S-adenosyl-L-methionine = 2-methylsulfanyl-N(6)-dimethylallyladenosine(37) in tRNA + (sulfur carrier)-H + 5'-deoxyadenosine + L-methionine + A + S-adenosyl-L-homocysteine + 2 H(+)
- TsaB, tRNA A37 threonylcarbamoyladenosine modification protein TsaB (COG1214): DESTER_RS08055 (WP_013638370.1, 212 aa)
- TsaC, tRNA A37 threonylcarbamoyladenosine synthetase subunit TsaC/SUA5/YrdC (COG0009; EC 2.7.7.87): DESTER_RS00305 (WP_013637680.1, 203 aa)
  L-threonine + hydrogencarbonate + ATP = L-threonylcarbamoyladenylate + diphosphate + H2O
- TsaD, tRNA A37 threonylcarbamoyltransferase TsaD (COG0533; EC 2.3.1.234): DESTER_RS02025 (WP_013638008.1, 325 aa)
  L-threonylcarbamoyladenylate + adenosine(37) in tRNA = N(6)-L-threonylcarbamoyladenosine(37) in tRNA + AMP + H(+)
- TsaE, tRNA A37 threonylcarbamoyladenosine biosynthesis protein TsaE (COG0802): DESTER_RS03945 (WP_013638363.1, 159 aa)
- TrmD, tRNA G37 N-methylase TrmD (COG0336; EC 2.1.1.228): DESTER_RS07235 (WP_013638996.1, 246 aa)
  guanosine(37) in tRNA + S-adenosyl-L-methionine = N(1)-methylguanosine(37) in tRNA + S-adenosyl-L-homocysteine + H(+)
- MnmA, tRNA U34 2-thiouridine synthase MnmA/TrmU, contains the PP-loop ATPase domain (COG0482; EC 2.8.1.13): DESTER_RS00845 (WP_013637781.1, 327 aa), DESTER_RS06390 (WP_274530085.1, 356 aa)
  S-sulfanyl-L-cysteinyl-[protein] + uridine(34) in tRNA + AH2 + ATP = 2-thiouridine(34) in tRNA + L-cysteinyl-[protein] + A + AMP + diphosphate + H(+)
- MnmC, tRNA U34 5-methylaminomethyl-2-thiouridine-forming methyltransferase MnmC (COG4121; EC 2.1.1.61): DESTER_RS07185 (WP_013638986.1, 284 aa)
  5-aminomethyl-2-thiouridine(34) in tRNA + S-adenosyl-L-methionine = 5-methylaminomethyl-2-thiouridine(34) in tRNA + S-adenosyl-L-homocysteine + H(+)
- MnmE, tRNA U34 5-carboxymethylaminomethyl modifying GTPase MnmE/TrmE (COG0486): DESTER_RS03745 (WP_013638328.1, 463 aa)
- MnmG, tRNA U34 5-carboxymethylaminomethyl modifying enzyme MnmG/GidA (COG0445): DESTER_RS05755 (WP_013638713.1, 634 aa)
- PcnB, tRNA nucleotidyltransferase/poly(A) polymerase (COG0617; EC 2.7.7.72): DESTER_RS01990 (WP_013638001.1, 881 aa), DESTER_RS06480 (WP_013638852.1, 482 aa)
  a tRNA precursor + 2 CTP + ATP = a tRNA with a 3' CCA end + 3 diphosphate
- QueA, S-adenosylmethionine:tRNA-ribosyltransferase-isomerase (queuine synthetase) (COG0809; EC 2.4.99.17): DESTER_RS07485 (WP_013639036.1, 343 aa)
  7-aminomethyl-7-carbaguanosine(34) in tRNA + S-adenosyl-L-methionine = epoxyqueuosine(34) in tRNA + adenine + L-methionine + 2 H(+)
- QueC, 7-cyano-7-deazaguanine synthase (queuosine biosynthesis) (COG0603; EC 6.3.4.20): DESTER_RS07090 (WP_013638967.1, 233 aa)
  7-carboxy-7-carbaguanine + NH4(+) + 2 ATP = 7-cyano-7-carbaguanine + 2 AMP + 2 diphosphate + 2 H(+)
- QueD, 6-pyruvoyl-tetrahydropterin synthase (COG0720; EC 4.1.2.50): DESTER_RS04020 (WP_013638378.1, 220 aa)
  7,8-dihydroneopterin 3'-triphosphate + H2O = 6-carboxy-5,6,7,8-tetrahydropterin + triphosphate + acetaldehyde + 2 H(+)
- QueE, 7-carboxy-7-deazaguanine synthase NrdG/QueE (COG0602; EC:4.3.99.3): DESTER_RS07995 (WP_013637917.1, 224 aa)
  6-carboxy-5,6,7,8-tetrahydropterin + H(+) = 7-carboxy-7-carbaguanine + NH4(+)
- QueFC, NADPH-dependent 7-cyano-7-deazaguanine reductase QueF, C-terminal domain (COG0780; EC 1.7.1.13): DESTER_RS01200 (WP_013637850.1, 163 aa)
  7-aminomethyl-7-carbaguanine + 2 NADP(+) = 7-cyano-7-carbaguanine + 2 NADPH + 3 H(+)
- Gcd14, tRNA A58 N-methylase Trm61 (COG2519; EC 2.1.1.220): DESTER_RS05625 (WP_013638687.1, 263 aa)
  adenosine(58) in tRNA + S-adenosyl-L-methionine = N(1)-methyladenosine(58) in tRNA + S-adenosyl-L-homocysteine + H(+)
- SelU, tRNA 2-selenouridine synthase SelU, contains rhodanese domain (COG2603; EC 2.5.1.-): DESTER_RS02980 (WP_013638184.1, 340 aa)
- SpoU, tRNA G18 (ribose-2'-O)-methylase SpoU (COG0566; EC 2.1.1.34): DESTER_RS01345 (WP_013637879.1, 235 aa), DESTER_RS04185 (WP_013638409.1, 237 aa)
  guanosine(18) in tRNA + S-adenosyl-L-methionine = 2'-O-methylguanosine(18) in tRNA + S-adenosyl-L-homocysteine + H(+)
- TadA, tRNA(Arg) A34 adenosine deaminase TadA (COG0590; EC 3.5.4.33): DESTER_RS08225 (WP_013639044.1, 155 aa)
  adenosine(34) in tRNA + H2O + H(+) = inosine(34) in tRNA + NH4(+)
- RluF, tRNA(Tyr)-35 pseudouridylate synthase RluF (COG1187): DESTER_RS04315 (WP_013638433.1, 252 aa), DESTER_RS04355 (WP_013638440.1, 238 aa)
- Tgt, Queuine/archaeosine tRNA-ribosyltransferase (COG0343; EC 2.4.2.29): DESTER_RS05155 (WP_013638597.1, 366 aa), DESTER_RS07825 (WP_013639098.1, 430 aa)
  7-aminomethyl-7-carbaguanine + guanosine(34) in tRNA = 7-aminomethyl-7-carbaguanosine(34) in tRNA + guanine
- TilS, tRNA(Ile)-lysidine synthase TilS/MesJ or tRNA-C32 2-thiocytidine synthase TtcA (COG0037; EC 6.3.4.19;EC 2.8.1.-): DESTER_RS03310 (WP_013638249.1, 312 aa), DESTER_RS05315 (WP_013638627.1, 454 aa)
  cytidine(34) in tRNA(Ile2) + L-lysine + ATP = lysidine(34) in tRNA(Ile2) + AMP + diphosphate + H(+)
- Trm4, tRNA-C34 or C48 C5-methylase Trm4/Trm9 (COG0144; EC:2.1.1.229;EC 2.1.1.-): DESTER_RS00585 (WP_244829537.1, 445 aa)
  5-(carboxymethyl)uridine(34) in tRNA + S-adenosyl-L-methionine = 5-(2-methoxy-2-oxoethyl)uridine(34) in tRNA + S-adenosyl-L-homocysteine
- TrmA, tRNA/tmRNA/rRNA uracil-C5-methylase, TrmA/RlmC/RlmD family (COG2265; EC 2.1.1.35;EC 2.1.1.189;EC 2.1.1.190): DESTER_RS07670 (WP_013639067.1, 432 aa)
  uridine(54) in tRNA + S-adenosyl-L-methionine = 5-methyluridine(54) in tRNA + S-adenosyl-L-homocysteine + H(+); uridine(747) in 23S rRNA + S-adenosyl-L-methionine = 5-methyluridine(747) in 23S rRNA + S-adenosyl-L-homocysteine + H(+); uridine(1939) in 23S rRNA + S-adenosyl-L-methionine = 5-methyluridine(1939) in 23S rRNA + S-adenosyl-L-homocysteine + H(+)
- TrmFO, Folate-dependent tRNA-U54 methylase TrmFO/GidA (COG1206; EC 2.1.1.74): DESTER_RS00605 (WP_013637739.1, 436 aa)
  (1) uridine(54) in tRNA + (6R)-5,10-methylene-5,6,7,8-tetrahydrofolate + NADH + H(+) = 5-methyluridine(54) in tRNA + (6S)-5,6,7,8-tetrahydrofolate + NAD(+). (2) uridine(54) in tRNA + (6R)-5,10-methylene-5,6,7,8-tetrahydrofolate + NADPH + H(+) = 5-methyluridine(54) in tRNA + (6S)-5,6,7,8-tetrahydrofolate + NADP(+)
- Dcm, tRNA-C38 C5-methylase DNMT2/TRDMT1 (COG0270; EC 2.1.1.204): DESTER_RS02060 (WP_013638015.1, 342 aa)
  cytidine(38) in tRNA + S-adenosyl-L-methionine = 5-methylcytidine(38) in tRNA + S-adenosyl-L-homocysteine + H(+)
- CmoM, tRNA-U34 5-carboxymethoxyuridine methylase CmoM (COG2227; EC:2.1.1.-): DESTER_RS08100 (WP_013638873.1, 270 aa)
- TapT, tRNA-U47 aminocarboxypropyltransferase TapT (COG1187; EC:2.5.1.25): DESTER_RS04315 (WP_013638433.1, 252 aa), DESTER_RS04355 (WP_013638440.1, 238 aa)
  a uridine in tRNA + S-adenosyl-L-methionine = a 3-[(3S)-3-amino-3-carboxypropyl]uridine in tRNA + S-methyl-5'-thioadenosine + H(+)
- TrmN6, tRNA1(Val) A37 N6-methylase TrmN6 (COG4123; EC 2.1.1.223): DESTER_RS05700 (WP_013638702.1, 249 aa)
  adenosine(37) in tRNA1(Val) + S-adenosyl-L-methionine = N(6)-methyladenosine(37) in tRNA1(Val) + S-adenosyl-L-homocysteine + H(+)
- TrmR, tRNA 5-hydroxyU34 O-methylase TrmR/YrrM (COG4122; EC 2.1.1.-): DESTER_RS01770 (WP_013637960.1, 220 aa)
- Trm10, tRNA (A,G)9-N-methylase TRM10 (COG2419; EC 2.1.1.218): DESTER_RS04860 (WP_013638537.1, 362 aa)
  adenosine(9) in tRNA + S-adenosyl-L-methionine = N(1)-methyladenosine(9) in tRNA + S-adenosyl-L-homocysteine + H(+)
- Trm14, tRNA-G6 N2-methylase Trm14 (COG0116; EC 2.1.1.256): DESTER_RS07140 (WP_013638977.1, 371 aa)
  guanosine(6) in tRNA + S-adenosyl-L-methionine = N(2)-methylguanosine(6) in tRNA + S-adenosyl-L-homocysteine + H(+)
- TruA, tRNA-U38,U39,U40 pseudouridine synthase TruA (COG0101; EC 5.4.99.12): DESTER_RS03005 (WP_013638189.1, 250 aa)
  uridine(38/39/40) in tRNA = pseudouridine(38/39/40) in tRNA
- TruB, tRNA-U55 pseudouridine synthase TruB (COG0130; EC 5.4.99.25): DESTER_RS01940 (WP_013637991.1, 276 aa)
  uridine(55) in tRNA = pseudouridine(55) in tRNA
- TruD, tRNA(Glu) U13 pseudouridine synthase TruD (COG0585; EC 5.4.99.27): DESTER_RS00575 (WP_013637733.1, 389 aa), DESTER_RS08260 (WP_013638928.1, 294 aa)
  uridine(13) in tRNA = pseudouridine(13) in tRNA
- Tyw1, Wyosine [tRNA(Phe)-imidazoG37] synthetase (COG0731; EC 4.1.3.44): DESTER_RS03465 (WP_013638280.1, 307 aa)
  N(1)-methylguanosine(37) in tRNA(Phe) + pyruvate + S-adenosyl-L-methionine = 4-demethylwyosine(37) in tRNA(Phe) + 5'-deoxyadenosine + L-methionine + CO2 + H2O
Not found in this genome: MiaE (COG4445), TcdA (COG1179), Bud32 (COG3642), Pcc1 (COG2892), Trm11 (COG1041), TrmB (COG0220), QueG (COG1600), CCA1 (COG1746), Cgi121 (COG1617), Pus10 (COG1258), SEN2 (COG1676), Tan1 (COG1818), Thg1 (COG4021), TiaS (COG1571), TmcA (COG1444), TmcAL (COG1323), Trl1 (COG5324), Trm5 (COG2520), Trm7 (COG0293), TrmJ (COG0565), CmoB (COG0500), TrmK (COG2384), TrmL (COG0219), TrmO (COG1720), TrmY (COG1901), Trm1 (COG1867), Tyw3 (COG1590),  (COG2117)
